(R)-mevalonate biosynthesis in Pongo abelii

Class: Metabolic intermediate biosynthesis. Proteins placed by automatic annotation (unreviewed entries).

Sub-pathway: (R)-mevalonate from acetyl-CoA
Step 2 of 3: hydroxymethylglutaryl-CoA synthase (EC 2.3.3.10). Genes: HMGCS2 (H2N659), HMGCS1 (A0A8I5UT14)
  acetoacetyl-CoA + acetyl-CoA + H2O = (3S)-3-hydroxy-3-methylglutaryl-CoA + CoA + H(+) [RHEA:10188]
Step 3 of 3: hydroxymethylglutaryl-CoA reductase (NADPH) (EC 1.1.1.34). Genes: HMGCR (H2PFV8)
  (R)-mevalonate + 2 NADP(+) + CoA = (3S)-3-hydroxy-3-methylglutaryl-CoA + 2 NADPH + 2 H(+) [RHEA:15989]
